One subsystem of EMBL GEMs Vibrio diazotrophicus NBRC 103148, a genome-scale metabolic model of Vibrio diazotrophicus NBRC 103148: 6 reactions and 3 genes.
The model file names no subsystems; reactions are grouped by the subsystem or pathway that their identifiers have in BiGG, VMH, KEGG or MetaCyc, so a group may be only a fragment of its pathway.

1. Dehydroshikimate dehydratase, EC 4.2.1.118
   3-Dehydroshikimate → H2O + 3,4-Dihydroxybenzoate  (cytosol)

2. Protocatechuate 3 4 dioxygenase, EC 1.13.11.3
   O2 + 3,4-Dihydroxybenzoate → 2 H+ + Cis,cis-Butadiene-1,2,4-tricarboxylate  (cytosol)

3. MUCCY kt, EC 5.5.1.2
   H+ + Cis,cis-Butadiene-1,2,4-tricarboxylate → 4-Carboxymuconolactone  (cytosol)
   Genes: AAGA51_RS16050 [WP_042481373_1]

4. 4CMLCL kt, EC 4.1.1.44
   H+ + 4-Carboxymuconolactone → CO2 + 5-Oxo-4,5-dihydrofuran-2-acetate  (cytosol)
   Genes: AAGA51_RS15695 [WP_042490409_1]

5. 3-oxoadipate enol-lactone hydrolase, EC 3.1.1.24
   H2O + 5-Oxo-4,5-dihydrofuran-2-acetate → H+ + 3-Oxoadipate  (cytosol)
   Genes: AAGA51_RS09275 [WP_042481992_1]

6. 3-oxoadipate CoA-transferase, EC 2.8.3.6
   Succinyl-CoA + 3-Oxoadipate → 3-Oxoadipyl-CoA + Succinate  (cytosol)

Genes: AAGA51_RS15695, AAGA51_RS16050, AAGA51_RS09275

Subsystem: Aromatic Compounds Degradation, B Ketoadipate pathway